Organism: Acer truncatum
Source: MapMan bin assignment (PLAZA 5.0)

Genes assigned to this bin (162):
Atru.chr1.1174, Atru.chr1.1176, Atru.chr1.1177, Atru.chr1.1178, Atru.chr1.1180, Atru.chr1.1184, Atru.chr1.2179, Atru.chr1.2976, Atru.chr1.3016, Atru.chr1.3055, Atru.chr1.3629, Atru.chr1.3633, Atru.chr1.3732, Atru.chr1.596, Atru.chr1.947, Atru.chr10.12, Atru.chr10.1219, Atru.chr10.1990, Atru.chr10.2114, Atru.chr10.2116, Atru.chr10.306, Atru.chr10.495, Atru.chr10.878, Atru.chr10.885, Atru.chr11.1658,
Atru.chr11.2044, Atru.chr11.2053, Atru.chr11.2055, Atru.chr11.2080, Atru.chr11.24, Atru.chr11.25, Atru.chr11.263, Atru.chr11.2679, Atru.chr11.2680, Atru.chr11.2681, Atru.chr11.2682, Atru.chr11.2683, Atru.chr11.2684, Atru.chr11.28, Atru.chr11.29, Atru.chr12.1158, Atru.chr12.1159, Atru.chr12.1385, Atru.chr12.1841, Atru.chr12.2261, Atru.chr12.2437, Atru.chr12.254, Atru.chr12.451, Atru.chr12.473, Atru.chr13.2113,
Atru.chr13.96, Atru.chr13.97, Atru.chr2.1197, Atru.chr2.1319, Atru.chr2.1338, Atru.chr2.1403, Atru.chr2.1457, Atru.chr2.2438, Atru.chr2.2442, Atru.chr2.2757, Atru.chr2.3113, Atru.chr2.3132, Atru.chr2.3513, Atru.chr2.3700_Atru.chr2.3701, Atru.chr2.402, Atru.chr2.535, Atru.chr3.1374, Atru.chr3.1375, Atru.chr3.1388, Atru.chr3.152, Atru.chr3.1572, Atru.chr3.1591, Atru.chr3.181, Atru.chr3.1869, Atru.chr3.1880,
Atru.chr3.1883, Atru.chr3.1894, Atru.chr3.1918, Atru.chr3.2480, Atru.chr3.2638, Atru.chr3.3031, Atru.chr3.3035, Atru.chr3.3037, Atru.chr3.3239, Atru.chr3.3407, Atru.chr3.3415, Atru.chr3.3416, Atru.chr3.3417, Atru.chr3.3539, Atru.chr3.3910, Atru.chr3.4070, Atru.chr3.4071, Atru.chr3.4130, Atru.chr3.638, Atru.chr3.684, Atru.chr3.827, Atru.chr3.837, Atru.chr3.838, Atru.chr3.856, Atru.chr4.1300,
Atru.chr4.1548, Atru.chr4.1723, Atru.chr4.1742, Atru.chr4.2675, Atru.chr4.2680, Atru.chr4.2681, Atru.chr4.2683, Atru.chr4.2911, Atru.chr4.2912, Atru.chr4.2926, Atru.chr4.2927, Atru.chr4.2928, Atru.chr4.3072, Atru.chr4.457, Atru.chr4.906, Atru.chr5.1083, Atru.chr5.1102, Atru.chr5.1155, Atru.chr5.2676, Atru.chr5.3007, Atru.chr5.3310, Atru.chr5.3431, Atru.chr5.3572, Atru.chr5.453, Atru.chr5.541_Atru.chr5.542,
Atru.chr5.860, Atru.chr5.919, Atru.chr6.1456, Atru.chr6.1509, Atru.chr6.1909, Atru.chr6.2326, Atru.chr6.2691, Atru.chr6.2692, Atru.chr6.3254, Atru.chr6.559, Atru.chr6.560, Atru.chr6.563, Atru.chr6.746, Atru.chr7.1032, Atru.chr7.1124, Atru.chr7.1354, Atru.chr7.1483, Atru.chr7.1737, Atru.chr7.1743, Atru.chr7.1744, Atru.chr7.1807, Atru.chr7.2409, Atru.chr7.2520, Atru.chr7.2711, Atru.chr7.56,
Atru.chr8.1681, Atru.chr9.1041, Atru.chr9.1093, Atru.chr9.1094, Atru.chr9.1621, Atru.chr9.1626, Atru.chr9.1767, Atru.chr9.1951, Atru.chr9.2012, Atru.chr9.2133, Atru.ctg752_3.91, Atru.ctg794.8

MapMan bin: Enzyme classification > EC_3 hydrolases > EC_3.2 glycosylase
Identifier: 50.3.2
Parent bin: Enzyme classification > EC_3 hydrolases
